A KEGG organism pathway
Organism: Thermodesulfovibrio yellowstonii (Prokaryotes > Bacteria > Nitrospirota > Thermodesulfovibrio)
Projected from a reference pathway through KEGG orthologs, so not all of it need apply to this organism.

[Interactions and regulation (reference wiring, genes placed by orthology)]
  Orthophosphate is linked to THEYE_A0157 [phoR] (relation type not given).
  THEYE_A1403 [baeS] activates THEYE_A1402 [baeR] by phosphorylation.
  THEYE_A1402 [baeR] represses expression of THEYE_A0922 [mdtA].
  Zinc cation/Lead is linked to THEYE_A1495 [zraS] (relation type not given).
  THEYE_A1495 [zraS] activates THEYE_A0707 [zraR] by phosphorylation.
  Nitrogen is linked to THEYE_A1378 [ntrY] (relation type not given).
  THEYE_A1378 [ntrY] activates THEYE_A1377 [ntrX] by phosphorylation.
  THEYE_A1377 [ntrX] induces expression of THEYE_A1703 [nifA].
  rpoN induces expression of THEYE_A0415 [pilA].
  THEYE_A0390 [pilJ] activates THEYE_A0393 [pilH] by phosphorylation.
  The complex of THEYE_A2067 [cheA]/THEYE_A0391 [cheA] + THEYE_A1023 [mcp] group (THEYE_A1023 [mcp], THEYE_A1474 [mcp], THEYE_A1113 [mcp], THEYE_A0746 [mcp], THEYE_A0440 [mcp], THEYE_A0904 [mcp]) + THEYE_A1563 [cheW]/THEYE_A0392 [cheW] activates THEYE_A2068 [cheY]/THEYE_A2069 [cheY] and THEYE_A2065 [cheB] by phosphorylation.
  THEYE_A2065 [cheB] inhibits THEYE_A1023 [mcp] group by demethylation.
  THEYE_A2070 [cheR] activates THEYE_A1023 [mcp] group by methylation.
  THEYE_A0182 [divK]/THEYE_A1338 [divK] indirectly inhibits THEYE_A0712 [cckA].
  THEYE_A2056 [flgM] inhibits THEYE_A2072 [fliA].

[Genes]
  THEYE_A0157: alkaline phosphatase synthesis sensor protein PhoR [K07636; EC 2.7.13.3]
  THEYE_A1782: alkaline phosphatase [K01077; EC 3.1.3.1]
  pstS1 (THEYE_A1775): phosphate ABC transporter, phosphate-binding protein PstS [K02040]
  pstS2 (THEYE_A1778): phosphate ABC transporter, phosphate-binding protein PstS [K02040]
  THEYE_A0166: MucD [K04771; EC 3.4.21.107]
  THEYE_A0895: periplasmic serine protease, putative [K04771; EC 3.4.21.107]
  THEYE_A0072: MucD [K04771; EC 3.4.21.107]
  THEYE_A1403: sensor protein BaeS [K07642; EC 2.7.13.3]
  THEYE_A1402: DNA-binding response regulator [K07664]
  THEYE_A0922: efflux transporter, RND family, MFP subunit [K07799]
  THEYE_A1512: flagellin [K02406]
  THEYE_A2072: RNA polymerase sigma factor for flagellar operon [K02405]
  THEYE_A0813: lateral flagellar motor protein MotA [K02556]
  THEYE_A0816: chemotaxis MotA protein [K02556]
  dnaA (THEYE_A0015): chromosomal replication initiator protein DnaA [K02313]
  THEYE_A0733: sporulation initiation phosphotransferase F [K02490]
  THEYE_A0769: NAD-dependent malic enzyme [K00027; EC 1.1.1.38]
  csrA (THEYE_A2051): carbon storage regulator [K03563]
  THEYE_A1706: nitrogen regulatory protein P-II [K04751]
  glnA (THEYE_A1685): glutamine synthetase, type I [K01915; EC 6.3.1.2]
  THEYE_A1378: nitrogen regulation protein NtrY, putative [K13598; EC 2.7.13.3]
  THEYE_A1377: nitrogen assimilation regulatory protein NtrX [K13599]
  THEYE_A1703: transcriptional regulator [K02584]
  THEYE_A1495: sporulation kinase C [K07709; EC 2.7.13.3]
  THEYE_A0707: response regulator HsfA [K07713]
  THEYE_A1496: FrgC [K07714]
  THEYE_A0124: acetoacetate metabolism regulatory protein AtoC [K07714]
  THEYE_A0039: acetoacetate metabolism regulatory protein AtoC [K07714]
  rpoN (THEYE_A0233): RNA polymerase sigma-54 factor [K03092]
  THEYE_A0415: prokaryotic N-terminal methylation motif domain protein [K02650]
  THEYE_A1943: uptake hydrogenase small subunit [K06282; EC 1.12.99.6]
  THEYE_A1942: hydrogenase-2 large chain [K06281; EC 1.12.99.6]
  THEYE_A2070: chemotaxis protein methyltransferase 2 [K00575; EC 2.1.1.80]
  THEYE_A1023: methyl-accepting chemotaxis protein [K03406]
  THEYE_A1474: methyl-accepting chemotaxis protein [K03406]
  THEYE_A1113: methyl-accepting chemotaxis protein [K03406]
  THEYE_A0746: methyl-accepting chemotaxis protein [K03406]
  THEYE_A0440: methyl-accepting chemotaxis transducer [K03406]
  THEYE_A0904: methyl-accepting chemotaxis protein [K03406]
  THEYE_A1563: chemotaxis protein CheW [K03408]
  THEYE_A0392: chemotaxis protein CheW [K03408]
  THEYE_A2067: CheA [K03407; EC 2.7.13.3]
  THEYE_A0391: chemotaxis protein histidine kinase CheA, putative [K03407; EC 2.7.13.3]
  THEYE_A2068: chemotaxis protein CheY [K03413]
  THEYE_A2069: putative Chemotaxis protein CheY [K03413]
  THEYE_A2065: chemotaxis response regulator protein-glutamate methylesterase [K03412; EC 3.1.1.61, 3.5.1.44]
  THEYE_A0390: methyl-accepting chemotaxis protein, putative [K02660]
  THEYE_A0393: CheY subfamily [K02658]
  THEYE_A0182: response regulator receiver [K11443]
  THEYE_A1338: two-component response regulator [K11443]
  THEYE_A0712: sensory box sensor histidine kianse/response regulator [K13587; EC 2.7.13.3]
  THEYE_A0263: transcriptional activator [K10943]
  THEYE_A1917: catabolite gene activator [K10914]
  THEYE_A1307: cytochrome D ubiquinol oxidase subunit I [K00425; EC 7.1.1.7]
  cydB (THEYE_A1308): cytochrome D ubiquinol oxidase, subunit II [K00426; EC 7.1.1.7]
  THEYE_A0117: outer membrane efflux protein [K12340]
  THEYE_A0499: UDP-N-acetylglucosamine 2-epimerase [K01791; EC 5.1.3.14]
  THEYE_A2056: negative regulator of flagellin synthesis [K02398]

The pathway described above: Two-component system - Thermodesulfovibrio yellowstonii
KEGG pathway tye02020
Class: Environmental Information Processing > Signal transduction
